One carbon pool by folate - Blautia hydrogenotrophica
KEGG pathway bhv00670
Organism: Blautia hydrogenotrophica (Prokaryotes > Bacteria > Clostridia > Blautia)
The steps and any description are KEGG's general ones. This genome's genes are matched to them by orthology.
Class: Metabolism > Metabolism of cofactors and vitamins

## C1-unit interconversion, prokaryotes (module M00140, complete in this genome)
Step 1: Tetrahydrofolate <=> 5,10-Methylenetetrahydrofolate. 5,10-Methylenetetrahydrofolate + Glycine + H2O <=> Tetrahydrofolate + L-Serine (R00945, EC 2.1.2.1). Catalysed by glycine hydroxymethyltransferase: glyA_1 (BLHYD_00830), glyA_2 (BLHYD_08910), glyA_3 (BLHYD_09890), glyA_4 (BLHYD_31130).
Step 2: 5,10-Methylenetetrahydrofolate <=> 5,10-Methenyltetrahydrofolate. 5,10-Methylenetetrahydrofolate + NADP+ <=> 5,10-Methenyltetrahydrofolate + NADPH (R01220, EC 1.5.1.5). Catalysed by methylenetetrahydrofolate dehydrogenase (NADP+) / methenyltetrahydrofolate cyclohydrolase: folD (BLHYD_15490).
Step 3: 5,10-Methenyltetrahydrofolate <=> 10-Formyltetrahydrofolate. 5,10-Methenyltetrahydrofolate + H2O <=> 10-Formyltetrahydrofolate + H+ (R01655, EC 3.5.4.9). Catalysed by methylenetetrahydrofolate dehydrogenase (NADP+) / methenyltetrahydrofolate cyclohydrolase: folD; methenyltetrahydrofolate cyclohydrolase: fchA (BLHYD_15480).
Step 4: 10-Formyltetrahydrofolate <=> Tetrahydrofolate. Tetrahydrofolate + Formate + ATP <=> ADP + Orthophosphate + 10-Formyltetrahydrofolate (R00943, EC 6.3.4.3). Catalysed by formate--tetrahydrofolate ligase: fhs_1 (BLHYD_15470), fhs_2 (BLHYD_29960).

## Further reactions
* 5-Methyltetrahydrofolate <=> Tetrahydrofolate. 5-Methyltetrahydrofolate + L-Homocysteine <=> Tetrahydrofolate + L-Methionine (R00946, EC 2.1.1.13). Catalysed by 5-methyltetrahydrofolate--homocysteine methyltransferase: yitJ_2 (BLHYD_18570).
* Tetrahydrofolate <=> 5,10-Methylenetetrahydrofolate. [Protein]-S8-aminomethyldihydrolipoyllysine + Tetrahydrofolate <=> Dihydrolipoylprotein + 5,10-Methylenetetrahydrofolate + Ammonia (R04125, EC 2.1.2.10). Catalysed by glycine cleavage system T protein (aminomethyltransferase): gcvT (BLHYD_06950).
* 5,10-Methylenetetrahydrofolate <=> Dihydrofolate. dUMP + 5,10-Methylenetetrahydrofolate <=> Dihydrofolate + dTMP (R02101, EC 2.1.1.45). Catalysed by thymidylate synthase: thyA1 (BLHYD_12840).
* Dihydrofolate <=> Tetrahydrofolate. Tetrahydrofolate + NAD+ <=> Dihydrofolate + NADH + H+ (R00936, EC 1.5.1.3). Catalysed by dihydrofolate reductase: dfrA (BLHYD_12850).
* Dihydrofolate <=> Tetrahydrofolate. Tetrahydrofolate + NADP+ <=> Dihydrofolate + NADPH + H+ (R00939, EC 1.5.1.3). Catalysed by dihydrofolate reductase: dfrA.
* 5,10-Methylenetetrahydrofolate => 5-Methyltetrahydrofolate. 5-Methyltetrahydrofolate + NAD+ <=> 5,10-Methylenetetrahydrofolate + NADH + H+ (R07168, EC 1.5.1.54). Catalysed by methylenetetrahydrofolate reductase (NADH): yitJ_1 (BLHYD_03960).
* 5,10-Methenyltetrahydrofolate => Folinic acid. Folinic acid <=> 5,10-Methenyltetrahydrofolate + H2O (R02300, EC 2.1.2.10). Catalysed by glycine cleavage system T protein (aminomethyltransferase): gcvT.
* Folinic acid => 5,10-Methenyltetrahydrofolate. ATP + Folinic acid + H+ <=> ADP + Orthophosphate + 5,10-Methenyltetrahydrofolate (R02301, EC 6.3.3.2). Catalysed by 5-formyltetrahydrofolate cyclo-ligase: yqgN (BLHYD_16100).
* 5,10-Methenyltetrahydrofolate => Tetrahydrofolate. 5'-Phosphoribosylglycinamide + 5,10-Methenyltetrahydrofolate + H2O <=> 5'-Phosphoribosyl-N-formylglycinamide + Tetrahydrofolate (R04326, EC 2.1.2.2). Catalysed by phosphoribosylglycinamide formyltransferase 1: purN (BLHYD_11190).
* 10-Formyltetrahydrofolate => Tetrahydrofolate. L-Methionyl-tRNA + 10-Formyltetrahydrofolate <=> Tetrahydrofolate + N-Formylmethionyl-tRNA (R03940, EC 2.1.2.9). Catalysed by methionyl-tRNA formyltransferase: fmt (BLHYD_27980).
* 10-Formyltetrahydrofolate <=> Tetrahydrofolate. 10-Formyltetrahydrofolate + 5'-Phosphoribosylglycinamide <=> Tetrahydrofolate + 5'-Phosphoribosyl-N-formylglycinamide (R04325, EC 2.1.2.2). Catalysed by phosphoribosylglycinamide formyltransferase 1: purN.
* 10-Formyltetrahydrofolate <=> Tetrahydrofolate. 10-Formyltetrahydrofolate + 1-(5'-Phosphoribosyl)-5-amino-4-imidazolecarboxamide <=> Tetrahydrofolate + 1-(5'-Phosphoribosyl)-5-formamido-4-imidazolecarboxamide (R04560, EC 2.1.2.3). Catalysed by phosphoribosylaminoimidazolecarboxamide formyltransferase / IMP cyclohydrolase: purH (BLHYD_24550).
* Folate => Tetrahydrofolate. Tetrahydrofolate + 2 NAD+ <=> Folate + 2 NADH + 2 H+ (R00937, EC 1.5.1.3). Catalysed by dihydrofolate reductase: dfrA.
* Folate => Tetrahydrofolate. Tetrahydrofolate + 2 NADP+ <=> Folate + 2 NADPH + 2 H+ (R00940, EC 1.5.1.3). Catalysed by dihydrofolate reductase: dfrA.
* Folate <=> Dihydrofolate. Dihydrofolate + NAD+ <=> Folate + NADH + H+ (R02235, EC 1.5.1.3). Catalysed by dihydrofolate reductase: dfrA.
* Folate <=> Dihydrofolate. Dihydrofolate + NADP+ <=> Folate + NADPH + H+ (R02236, EC 1.5.1.3). Catalysed by dihydrofolate reductase: dfrA.

## Other genes on the map
* BLHYD_03950: hypothetical protein [K25007]
* rsxC_1 (BLHYD_03940): Ion-translocating oxidoreductase complex subunit C [K25008; EC 7.-.-.-]

## Modules complete in this genome
* C1-unit interconversion, prokaryotes (M00140)
* Glycine cleavage system (M00621)
